Pathway: Exopolysaccharide biosynthesis - Halogeometricum borinquense
KEGG pathway hbo00543
Organism: Halogeometricum borinquense (Prokaryotes > Archaea > Methanobacteriota > Halogeometricum)
Derived from the reference map by orthology, which does not show that the pathway is active here.
Class: Metabolism > Glycan biosynthesis and metabolism

Extracellular polysaccharides or exopolysaccharides (EPS) are diverse macromolecules synthesized by microorganisms and secreted into the surrounding environment. Major parts of biofilms for bacterial communities are formed by exopolysaccharides, such as colonic acid, alginate, Psl polysaccharide, poly-N-acetyl-glucosamine and vibrio polysaccharide. Other examples of EPSs include amylovoran and stewartan in plant-pathogenic bacteria, as well as industrially used xanthan.

## Genes
* Hbor_32700: serine acetyltransferase [K00640; EC 2.3.1.30]
